UDP-alpha-D-glucuronate biosynthesis in Vulcaniibacterium tengchongense

Class: Nucleotide-sugar biosynthesis. Proteins placed by automatic annotation (unreviewed entries).

Sub-pathway: UDP-alpha-D-glucuronate from UDP-alpha-D-glucose
Step 1 of 1: UDP-glucose 6-dehydrogenase (EC 1.1.1.22). Genes: EDC50_0724 (A0A3N4VIM4)
  UDP-alpha-D-glucose + 2 NAD(+) + H2O = UDP-alpha-D-glucuronate + 2 NADH + 3 H(+) [RHEA:23596]
